Organism: Sorghum bicolor
Source: MapMan bin assignment (PLAZA 5.0)

Genes assigned to this bin (3):
- LOC8067879 (transcription initiation factor IIA subunit 2)
- Sobic.005G208425
- LOC8074132 (transcription initiation factor IIA subunit 2)

MapMan bin: RNA biosynthesis > RNA polymerase II-dependent transcription > transcription initiation > TFIIa basal transcription factor heterodimer > small subunit
Identifier: 15.3.3.1.2
Parent bin: RNA biosynthesis > RNA polymerase II-dependent transcription > transcription initiation > TFIIa basal transcription factor heterodimer
